dTMP de novo biosynthesis (mitochondrial)

Organism: Physcomitrella patens
Source: MossCyc enzyme list, placed on PMN pathways by enzyme name (computationally predicted pathway/genome database)

Identifier: PWY66-385
Pathway class: Nucleoside and Nucleotide Biosynthesis
Evidence in the reference record: computational

Reaction steps:
1. a 7,8-dihydrofolate + NADPH + H+ => a tetrahydrofolate + NADP+ (EC 1.5.1.3; DIHYDROFOLATEREDUCT-RXN)
   enzyme: dihydrofolate reductase, encoded by Pp3c14_22050, Pp3c18_21960, Pp3s30_670
   follows step 3
2. L-serine + a tetrahydrofolate <=> glycine + a 5,10-methylenetetrahydrofolate + H2O (EC 2.1.2.1; GLYOHMETRANS-RXN)
   enzyme: 5,10-methylenetetrahydrofolate:glycine hydroxymethyltransferase, encoded by Pp3c10_3070, Pp3c13_1100, Pp3c2_13730, Pp3c14_9630, Pp3c1_27990, Pp3c4_20570, Pp3c4_11810, Pp3c12_16170, Pp3c15_6270, Pp3c12_14950, Pp3c10_3080, Pp3c9_13200, Pp3c13_1080
3. a 5,10-methylenetetrahydrofolate + dUMP => dTMP + a 7,8-dihydrofolate (EC 2.1.1.45; THYMIDYLATESYN-RXN)
   enzyme: thymidylate synthase, encoded by Pp3c14_22050

Genes (16): Pp3c14_22050, Pp3c18_21960, Pp3s30_670, Pp3c10_3070, Pp3c13_1100, Pp3c2_13730, Pp3c14_9630, Pp3c1_27990, Pp3c4_20570, Pp3c4_11810, Pp3c12_16170, Pp3c15_6270, Pp3c12_14950, Pp3c10_3080, Pp3c9_13200, Pp3c13_1080
